Tetrahydrofolate interconversion in Columba livia

Class: One-carbon metabolism. Proteins placed by automatic annotation (unreviewed entries).

Member: glycine hydroxymethyltransferase (EC 2.1.2.1). Genes: SHMT1 (A306_00010498, A0A2I0LTH9)
  (6R)-5,10-methylene-5,6,7,8-tetrahydrofolate + glycine + H2O = (6S)-5,6,7,8-tetrahydrofolate + L-serine [RHEA:15481]
Member: methylenetetrahydrofolate reductase (NADPH) (EC 1.5.1.53); methylenetetrahydrofolate reductase [NAD(P)H] (EC 1.5.1.20). Genes: MTHFR (A306_00006153, A0A2I0M398)
  (6S)-5-methyl-5,6,7,8-tetrahydrofolate + NADP(+) = (6R)-5,10-methylene-5,6,7,8-tetrahydrofolate + NADPH + H(+) [RHEA:19817]
Member: formate--tetrahydrofolate ligase (EC 6.3.4.3). Genes: MTHFD1L (A306_00000659, A0A2I0MVA6)
  (6S)-5,6,7,8-tetrahydrofolate + formate + ATP = (6R)-10-formyltetrahydrofolate + ADP + phosphate [RHEA:20221]
Member: methenyltetrahydrofolate cyclohydrolase (EC 3.5.4.9); formate--tetrahydrofolate ligase (EC 6.3.4.3). Genes: MTHFD1 (A306_00002317, A0A2I0MPF9)
  (6R)-5,10-methenyltetrahydrofolate + H2O = (6R)-10-formyltetrahydrofolate + H(+) [RHEA:23700]
  (6S)-5,6,7,8-tetrahydrofolate + formate + ATP = (6R)-10-formyltetrahydrofolate + ADP + phosphate [RHEA:20221]
Other members. Genes: A306_00000442 (A0A2I0LGM4), A306_00000149 (A0A2I0LI24)
